Vitamin B6 metabolism - Pseudomonas glycinae
KEGG pathway pgy00750
Organism: Pseudomonas glycinae (Prokaryotes > Bacteria > other Gammaproteobacteria > Pseudomonas)
Projected from a reference pathway through KEGG orthologs, so not all of it need apply to this organism.
Class: Metabolism > Metabolism of cofactors and vitamins

Pyridoxal phosphate biosynthesis, erythrose-4P => pyridoxal-P (module M00124, complete in this genome)
Step 1: D-Erythrose 4-phosphate <=> 4-Phospho-D-erythronate. D-Erythrose 4-phosphate + NAD+ + H2O <=> 4-Phospho-D-erythronate + NADH + H+ (R01825, EC 1.2.1.72). Catalysed by D-erythrose 4-phosphate dehydrogenase: epd (AWU82_08530).
Step 2: 4-Phospho-D-erythronate <=> 2-Oxo-3-hydroxy-4-phosphobutanoate. 4-Phospho-D-erythronate + NAD+ <=> 2-Oxo-3-hydroxy-4-phosphobutanoate + NADH + H+ (R04210, EC 1.1.1.290). Catalysed by erythronate-4-phosphate dehydrogenase: AWU82_12055.
Step 3: 2-Oxo-3-hydroxy-4-phosphobutanoate <=> O-Phospho-4-hydroxy-L-threonine. O-Phospho-4-hydroxy-L-threonine + 2-Oxoglutarate <=> 2-Oxo-3-hydroxy-4-phosphobutanoate + L-Glutamate (R05085, EC 2.6.1.52). Catalysed by phosphoserine aminotransferase: AWU82_24360.
Step 4: O-Phospho-4-hydroxy-L-threonine => 2-Amino-3-oxo-4-phosphonooxybutyrate. O-Phospho-4-hydroxy-L-threonine + NAD+ <=> 2-Amino-3-oxo-4-phosphonooxybutyrate + NADH + H+ (R05681, EC 1.1.1.262). Catalysed by 4-hydroxythreonine-4-phosphate dehydrogenase: pdxA (AWU82_09210).
Step 5: 2-Amino-3-oxo-4-phosphonooxybutyrate => 3-Amino-2-oxopropyl phosphate. 2-Amino-3-oxo-4-phosphonooxybutyrate <=> 3-Amino-2-oxopropyl phosphate + CO2 (R07406, EC 1.1.1.262). Catalysed by 4-hydroxythreonine-4-phosphate dehydrogenase: pdxA.
Step 6: 3-Amino-2-oxopropyl phosphate => Pyridoxine phosphate. 3-Amino-2-oxopropyl phosphate + 1-Deoxy-D-xylulose 5-phosphate <=> Pyridoxine phosphate + Orthophosphate + 2 H2O (R05838, EC 2.6.99.2). Catalysed by pyridoxine 5-phosphate synthase: AWU82_18885, AWU82_29215.
Step 7: Pyridoxine phosphate => Pyridoxal phosphate. Pyridoxine phosphate + Oxygen <=> Hydrogen peroxide + Pyridoxal phosphate (R00278, EC 1.4.3.5). Catalysed by pyridoxamine 5'-phosphate oxidase: pdxH (AWU82_22510).

Further reactions
O-Phospho-4-hydroxy-L-threonine => 4-Hydroxy-L-threonine. O-Phospho-4-hydroxy-L-threonine + H2O <=> 4-Hydroxy-L-threonine + Orthophosphate (R05086, EC 4.2.3.1). Catalysed by threonine synthase: AWU82_18735, AWU82_29370.
Pyridoxal => Pyridoxal phosphate. ATP + Pyridoxal <=> ADP + Pyridoxal phosphate (R00174, EC 2.7.1.35). Catalysed by pyridoxine kinase: AWU82_06695.
Pyridoxine <=> Pyridoxal. Pyridoxine + Oxygen <=> Pyridoxal + Hydrogen peroxide (R01711, EC 1.4.3.5). Catalysed by pyridoxamine 5'-phosphate oxidase: pdxH.
Pyridoxine => Pyridoxine phosphate. ATP + Pyridoxine <=> ADP + Pyridoxine phosphate (R01909, EC 2.7.1.35). Catalysed by pyridoxine kinase: AWU82_06695.
Pyridoxamine phosphate => Pyridoxal phosphate. Pyridoxamine phosphate + H2O + Oxygen <=> Pyridoxal phosphate + Ammonia + Hydrogen peroxide (R00277, EC 1.4.3.5). Catalysed by pyridoxamine 5'-phosphate oxidase: pdxH.
Pyridoxamine <=> Pyridoxal. Pyridoxamine + H2O + Oxygen <=> Pyridoxal + Ammonia + Hydrogen peroxide (R01710, EC 1.4.3.5). Catalysed by pyridoxamine 5'-phosphate oxidase: pdxH.
Pyridoxamine => Pyridoxamine phosphate. ATP + Pyridoxamine <=> ADP + Pyridoxamine phosphate (R02493, EC 2.7.1.35). Catalysed by pyridoxine kinase: AWU82_06695.

Modules complete in this genome
Pyridoxal phosphate biosynthesis, erythrose-4P => pyridoxal-P (M00124)
